# Limonene and pinene degradation - Streptomyces albidicamelliae
KEGG pathway sabd00903
Organism: Streptomyces albidicamelliae (Prokaryotes > Bacteria > Actinomycetota > Streptomyces)
Derived from the reference map by orthology, which does not show that the pathway is active here.
Only part of this genome's gene assignments is listed here.
Class: Metabolism > Metabolism of terpenoids and polyketides

[Reactions]
* Perillyl aldehyde => Perillic acid. Perillyl aldehyde + H2O + NAD+ <=> Perillic acid + NADH + H+ (R06366, EC 1.2.1.3). Catalysed by aldehyde dehydrogenase (NAD+): N8I86_04610, N8I86_18310.
